1,6-anhydro-N-acetylmuramate degradation in Marinobacter flavimaris

Class: Amino-sugar metabolism. Proteins placed by automatic annotation (unreviewed entries).

Member: anhydro-N-acetylmuramic acid kinase (EC 2.7.1.170). Genes: anmK (DXI23_18200, A0A3D8GYY6)
  1,6-anhydro-N-acetyl-beta-muramate + ATP + H2O = N-acetyl-D-muramate 6-phosphate + ADP + H(+) [RHEA:24952]
